FMN biosynthesis in Methylotuvimicrobium buryatense

Class: Cofactor biosynthesis. Proteins placed by automatic annotation (unreviewed entries).

Sub-pathway: FMN from riboflavin (ATP route)
Step 1 of 1: riboflavin kinase (EC 2.7.1.26); FAD synthase (EC 2.7.7.2). Genes: EQU24_19085 (A0A4V1IK93)
  riboflavin + ATP = FMN + ADP + H(+) [RHEA:14357]
  FMN + ATP + H(+) = FAD + diphosphate [RHEA:17237]
